AGORA2 Bacteroides thetaiotaomicron ERR2230081: Starch and sucrose metabolism
Organism: Bacteroides thetaiotaomicron ERR2230081
21 reactions and 19 genes.

reaction | equation | compartment | EC | gene rule | PMID
AMY1epp: Alpha-Amylase, Extracellular (Strch1 -> Strch2), periplasmatic | 8 H2O + starch, structure 1 (1,6-{7[1,4-Glc], 4[1,4-Glc]}) => 8 D-glucose + starch, structure 2 (1,6-{2[1,4-Glc], [1,4-Glc]}) | periplasm | - | - | -
O16G2epp: Oligo-1, 6-Glucosidase (Strch2 ->Strch3), Extracellular, periplasmatic | H2O + starch, structure 2 (1,6-{2[1,4-Glc], [1,4-Glc]}) => D-glucose + Maltose | periplasm | - | - | -
AMY2epp: Alpha-Amylase, Extracellular (Glygn2 -> Glygn4), periplasmatic | glycogen, structure 2 (glycogenin-1,6-{7[1,4-Glc], 4[1,4-Glc]}) + 8 H2O => 8 D-glucose + glycogen, structure 4 (glycogenin-1,6-{2[1,4-Glc], [1,4-Glc]}) | periplasm | - | - | -
O16G1epp: Oligo-1, 6-Glucosidase (Glygn4 -> Glygn5), Extracellular, periplasmatic | glycogen, structure 4 (glycogenin-1,6-{2[1,4-Glc], [1,4-Glc]}) + H2O => D-glucose + glycogen, structure 5 (glycogenin-2[1,4-Glc]) | periplasm | - | - | -
GAMYepp: Glucoamylase, Extracellular (Glygn5 -> Malt), periplasmatic | glycogen, structure 5 (glycogenin-2[1,4-Glc]) + H2O => Tyr-194 of apo-glycogenin protein (primer for glycogen synthesis) + Maltose | periplasm | - | - | -
AMYLOPECTepp: Amylopectin hydrolysis, periplasmatic | Amylopectin, 900 repeat units + 299 H2O => 300 maltotriose | periplasm | - | - | -
AMYLepp: amylose hydrolysis by alpha-1,4-amylase, periplasmatic | amylose (n=300 repeat units, alpha-1,4-glc) + 199 H2O => 100 D-glucose + 100 Maltose | periplasm | - | - | -
BGLA: 1,4-beta-D-Glucan glucohydrolase | cellobiose + H2O => 2 D-glucose | cytosol | 3.2.1.21 | ERR2230081.contigs.RAST.CDS.4223 or ERR2230081.contigs.RAST.CDS.1390 or ERR2230081.contigs.RAST.CDS.998 or ERR2230081.contigs.RAST.CDS.169 or ERR2230081.contigs.RAST.CDS.1153 or ERR2230081.contigs.RAST.CDS.1812 or ERR2230081.contigs.RAST.CDS.1807 or ERR2230081.contigs.RAST.CDS.4726 | -
MADGBG: beta-glucosidase (methyl-alpha-D-glucoside) | H2O + alpha-Methyl-D-glucoside <=> D-glucose + methanol | cytosol | 3.2.1.21 | ERR2230081.contigs.RAST.CDS.4223 or ERR2230081.contigs.RAST.CDS.1390 or ERR2230081.contigs.RAST.CDS.998 or ERR2230081.contigs.RAST.CDS.169 or ERR2230081.contigs.RAST.CDS.1153 or ERR2230081.contigs.RAST.CDS.1812 or ERR2230081.contigs.RAST.CDS.1807 or ERR2230081.contigs.RAST.CDS.4726 | -
MBDGBG: beta-glucosidase | H2O + beta-Methylglucoside <=> D-glucose + methanol | cytosol | 3.2.1.21 | ERR2230081.contigs.RAST.CDS.1812 or ERR2230081.contigs.RAST.CDS.1153 or ERR2230081.contigs.RAST.CDS.1807 or ERR2230081.contigs.RAST.CDS.4726 or ERR2230081.contigs.RAST.CDS.4223 or ERR2230081.contigs.RAST.CDS.1390 or ERR2230081.contigs.RAST.CDS.169 or ERR2230081.contigs.RAST.CDS.998 | -
DEXTRINASE: Maltodextrin glucosidase (dextrin) | Dextrin + 5 H2O => 6 D-glucose | cytosol | 3.2.1.20 | - | -
GLCP: glycogen phosphorylase | Glycogen + phosphate => D-Glucose 1-phosphate | cytosol | - | ERR2230081.contigs.RAST.CDS.4366 | -
MLTG1: Maltodextrin Glucosidase (Maltotriose) | H2O + maltotriose => D-glucose + Maltose | cytosol | 3.2.1.20 | - | -
AMALT1: Amylomaltase (maltotriose) | Maltose + maltotriose => D-glucose + Maltotetraose | cytosol | 2.4.1.25 | ERR2230081.contigs.RAST.CDS.3209 | -
AMALT2: Amylomaltase (maltotetraose) | Maltose + Maltotetraose => D-glucose + maltopentaose | cytosol | 2.4.1.25 | ERR2230081.contigs.RAST.CDS.3209 | -
AMALT3: Amylomaltase (maltopentaose) | Maltose + maltopentaose => D-glucose + Maltohexaose | cytosol | 2.4.1.25 | ERR2230081.contigs.RAST.CDS.3209 | -
AMALT4: Amylomaltase (maltohexaose) | Maltose + Maltohexaose => D-glucose + maltoheptaose | cytosol | 2.4.1.25 | ERR2230081.contigs.RAST.CDS.3209 | -
MALT: Alpha-Glucosidase | H2O + Maltose => 2 D-glucose | cytosol | 3.2.1.20 | (ERR2230081.contigs.RAST.CDS.3684 or ERR2230081.contigs.RAST.CDS.3115 or ERR2230081.contigs.RAST.CDS.2749 or ERR2230081.contigs.RAST.CDS.5411 or ERR2230081.contigs.RAST.CDS.4238) or (ERR2230081.contigs.RAST.CDS.3307 or ERR2230081.contigs.RAST.CDS.1674 or ERR2230081.contigs.RAST.CDS.1684) | -
MALTATr: maltose O-acetyltransferase | Acetyl-CoA + Maltose <=> Acetyl-maltose + CoA | cytosol | 2.3.1.79 | ERR2230081.contigs.RAST.CDS.3473 | -
PULLepp: pullulane hydrolysis by alpha-1,6 pullulanase and alpha-amylase, periplasmatic | 399 H2O + pullulan (n=1200 repeat units, alpha-1,4 and alph-1,6 bounds) => 400 maltotriose | periplasm | - | - | -
TREH: Alpha, Alpha-Trehalase | H2O + Trehalose => 2 D-glucose | cytosol | 3.2.1.28 | - | -